Solute transport > carrier-mediated transport > APC superfamily > borate transporter (BOR)
Saccharum spontaneum, MapMan bin assignment (PLAZA 5.0)

Identifier: 24.2.3.6
Parent bin: Solute transport > carrier-mediated transport > APC superfamily

Genes assigned to this bin (11):
Sspon.02G0044580-1B, Sspon.02G0044580-2C, Sspon.02G0044580-3D, Sspon.03G0022000-1A, Sspon.03G0022000-1P, Sspon.03G0022000-2B, Sspon.03G0022000-3C, Sspon.03G0022000-4D, Sspon.07G0011800-1A, Sspon.07G0011800-2B, Sspon.07G0011800-3D
